Pentose phosphate pathway in Bondarzewia mesenterica

Class: Carbohydrate degradation. Proteins placed by automatic annotation (unreviewed entries).

Sub-pathway: D-ribose 5-phosphate from D-ribulose 5-phosphate (non-oxidative stage)
Step 1 of 1: ribose-5-phosphate isomerase (EC 5.3.1.6). Genes: EW146_g10263 (A0A4S4KZ50)
  aldehydo-D-ribose 5-phosphate = D-ribulose 5-phosphate [RHEA:14657]

Sub-pathway: D-glyceraldehyde 3-phosphate and beta-D-fructose 6-phosphate from D-ribose 5-phosphate and D-xylulose 5-phosphate (non-oxidative stage)
Step 2 of 3: transaldolase (EC 2.2.1.2). Genes: EW146_g4513 (A0A4S4LUG9)
  D-sedoheptulose 7-phosphate + D-glyceraldehyde 3-phosphate = D-erythrose 4-phosphate + beta-D-fructose 6-phosphate [RHEA:17053]

Sub-pathway: D-ribulose 5-phosphate from D-glucose 6-phosphate (oxidative stage)
Step 1 of 3: glucose-6-phosphate dehydrogenase (NADP(+)) (EC 1.1.1.49); glucose-6-phosphate dehydrogenase [NAD(P)(+)] (EC 1.1.1.363). Genes: EW146_g5675 (A0A4S4LSM0)
  D-glucose 6-phosphate + NADP(+) = 6-phospho-D-glucono-1,5-lactone + NADPH + H(+) [RHEA:15841]
Step 2 of 3: 6-phosphogluconolactonase (EC 3.1.1.31). Genes: EW146_g3927 (A0A4S4LW32)
  6-phospho-D-glucono-1,5-lactone + H2O = 6-phospho-D-gluconate + H(+) [RHEA:12556]
Step 3 of 3: phosphogluconate dehydrogenase (NADP(+)-dependent, decarboxylating) (EC 1.1.1.44). Genes: EW146_g3918 (A0A4S4LW24)
  6-phospho-D-gluconate + NADP(+) = D-ribulose 5-phosphate + CO2 + NADPH [RHEA:10116]

Sub-pathway: D-xylulose 5-phosphate from D-ribulose 5-phosphate (non-oxidative stage)
Step 1 of 1: ribulose-phosphate 3-epimerase (EC 5.1.3.1). Genes: EW146_g3416 (A0A4S4LZH9)
  D-ribulose 5-phosphate = D-xylulose 5-phosphate [RHEA:13677]
